L-lysine biosynthesis via AAA pathway in Haloferax elongans ATCC BAA-1513

Class: Amino-acid biosynthesis. Proteins placed by automatic annotation (unreviewed entries).

Sub-pathway: L-lysine from L-alpha-aminoadipate (Thermus route)
Step 2 of 5: [amino-group carrier protein]-L-2-aminoadipate 6-kinase (EC 2.7.2.17); [amino-group carrier protein]-L-glutamate 6-kinase (EC 2.7.2.19). Genes: lysZ (C453_02449, M0HVL3)
  [amino-group carrier protein]-C-terminal-N-(1,4-dicarboxybutan-1-yl)-L-glutamine + ATP = [amino-group carrier protein]-C-terminal-N-(1-carboxy-5-phosphooxy-5-oxopentan-1-yl)-L-glutamine + ADP [RHEA:41944]
  [amino-group carrier protein]-C-terminal-gamma-(L-glutamyl)-L-glutamate + ATP = [amino-group carrier protein]-C-terminal-gamma-(5-phospho-L-glutamyl)-L-glutamate + ADP [RHEA:52632]
Step 3 of 5: [amino-group carrier protein]-6-phospho-L-2-aminoadipate reductase (EC 1.2.1.103); [amino-group carrier protein]-5-phospho-L-glutamate reductase (EC 1.2.1.106). Genes: argC (C453_02454, M0HRG5)
  [amino-group carrier protein]-C-terminal-N-(1-carboxy-5-oxopentan-1-yl)-L-glutamine + phosphate + NADP(+) = [amino-group carrier protein]-C-terminal-N-(1-carboxy-5-phosphooxy-5-oxopentan-1-yl)-L-glutamine + NADPH + H(+) [RHEA:41948]
  [amino-group carrier protein]-C-terminal-gamma-(L-glutamyl-5-semialdehyde)-L-glutamate + phosphate + NADP(+) = [amino-group carrier protein]-C-terminal-gamma-(5-phospho-L-glutamyl)-L-glutamate + NADPH + H(+) [RHEA:52668]
Step 4 of 5: [amino group carrier protein]-gamma-(L-lysyl)-L-glutamate aminotransferase (EC 2.6.1.118); [amino-group carrier protein]-gamma-(L-ornithyl)-L-glutamate aminotransferase (EC 2.6.1.124). Genes: lysJ (C453_02444, M0HTT1)
  [amino-group carrier protein]-C-terminal-gamma-(L-lysyl)-L-glutamate + 2-oxoglutarate = [amino-group carrier protein]-C-terminal-N-(1-carboxy-5-oxopentan-1-yl)-L-glutamine + L-glutamate [RHEA:41952]
  [amino-group carrier protein]-C-terminal-gamma-(L-ornithyl)-L-glutamate + 2-oxoglutarate = [amino-group carrier protein]-C-terminal-gamma-(L-glutamyl-5-semialdehyde)-L-glutamate + L-glutamate [RHEA:52672]
Step 5 of 5: [amino group carrier protein]-lysine hydrolase (EC 3.5.1.130); [amino group carrier protein]-ornithine hydrolase (EC 3.5.1.132). Genes: lysK (C453_02439, M0HU10)
  [amino-group carrier protein]-C-terminal-gamma-(L-lysyl)-L-glutamate + H2O = [amino-group carrier protein]-C-terminal-L-glutamate + L-lysine [RHEA:48684]
  [amino-group carrier protein]-C-terminal-gamma-(L-ornithyl)-L-glutamate + H2O = [amino-group carrier protein]-C-terminal-L-glutamate + L-ornithine [RHEA:52676]
